Organism: Embleya hyalina. Proteins placed by automatic annotation (unreviewed entries).

Sub-pathway: 2-hydroxy-3-oxobutyl phosphate from D-ribulose 5-phosphate
Step 1 of 1: 3,4-dihydroxy-2-butanone-4-phosphate synthase (EC 4.1.99.12); GTP cyclohydrolase II (EC 3.5.4.25). Genes: ribBA (EHYA_09094, A0A401Z394)
  D-ribulose 5-phosphate = (2S)-2-hydroxy-3-oxobutyl phosphate + formate + H(+) [RHEA:18457]
  GTP + 4 H2O = 2,5-diamino-6-hydroxy-4-(5-phosphoribosylamino)-pyrimidine + formate + 2 phosphate + 3 H(+) [RHEA:23704]

Sub-pathway: 5-amino-6-(D-ribitylamino)uracil from GTP
Step 2 of 4: diaminohydroxyphosphoribosylaminopyrimidine deaminase (EC 3.5.4.26); 5-amino-6-(5-phosphoribosylamino)uracil reductase (EC 1.1.1.193). Genes: EHYA_09097 (A0A401Z379)
  2,5-diamino-6-hydroxy-4-(5-phosphoribosylamino)-pyrimidine + H2O + H(+) = 5-amino-6-(5-phospho-D-ribosylamino)uracil + NH4(+) [RHEA:21868]
  5-amino-6-(5-phospho-D-ribitylamino)uracil + NADP(+) = 5-amino-6-(5-phospho-D-ribosylamino)uracil + NADPH + H(+) [RHEA:17845]

Sub-pathway: riboflavin from 2-hydroxy-3-oxobutyl phosphate and 5-amino-6-(D-ribitylamino)uracil
Step 1 of 2: 6,7-dimethyl-8-ribityllumazine synthase (EC 2.5.1.78). Genes: ribH (EHYA_09093, A0A401Z3I6)
  (2S)-2-hydroxy-3-oxobutyl phosphate + 5-amino-6-(D-ribitylamino)uracil = 6,7-dimethyl-8-(1-D-ribityl)lumazine + phosphate + 2 H2O + H(+) [RHEA:26152]

Pathway: riboflavin biosynthesis (cofactor biosynthesis) in Embleya hyalina.
